# Thiamine metabolism - Alistipes indistinctus
KEGG pathway ait00730
Organism: Alistipes indistinctus (Prokaryotes > Bacteria > Bacteroidota > Alistipes)
Projected from a reference pathway through KEGG orthologs, so not all of it need apply to this organism.
Class: Metabolism > Metabolism of cofactors and vitamins

Thiamine biosynthesis, prokaryotes, AIR (+ DXP/tyrosine) => TMP/TPP (module M00127, partly present):
1. Sulfur-carrier protein => Adenylyl-[sulfur-carrier protein]. Reaction R07459. No gene is listed for this step.
2. Adenylyl-[sulfur-carrier protein] => Thiocarboxy-[sulfur-carrier protein]. Reaction R07461. No gene is listed for this step.
3. New starting compound: L-Tyrosine => Iminoglycine. L-Tyrosine + S-Adenosyl-L-methionine + Reduced acceptor <=> Iminoglycine + 4-Cresol + 5'-Deoxyadenosine + L-Methionine + Acceptor (R10246, EC 4.1.99.19). Catalysed by 2-iminoacetate synthase: thiH (AI2BBH_06170).
4. 1-Deoxy-D-xylulose 5-phosphate + Iminoglycine + Thiocarboxy-[sulfur-carrier protein] => 2-[(2R,5Z)-2-Carboxy-4-methylthiazol-5(2H)-ylidene]ethyl phosphate. 1-Deoxy-D-xylulose 5-phosphate + Iminoglycine + Thiocarboxy-[sulfur-carrier protein] <=> 2-[(2R,5Z)-2-Carboxy-4-methylthiazol-5(2H)-ylidene]ethyl phosphate + Sulfur-carrier protein + 2 H2O (R10247, EC 2.8.1.10). Catalysed by thiazole synthase: thiG (AI2BBH_06160).
5. 2-[(2R,5Z)-2-Carboxy-4-methylthiazol-5(2H)-ylidene]ethyl phosphate => 2-(2-Carboxy-4-methylthiazol-5-yl)ethyl phosphate. Reaction R09977. No gene is listed for this step.
6. New starting compound: Aminoimidazole ribotide => 4-Amino-2-methyl-5-(phosphooxymethyl)pyrimidine. Aminoimidazole ribotide + S-Adenosyl-L-methionine <=> 4-Amino-2-methyl-5-(phosphooxymethyl)pyrimidine + 5'-Deoxyadenosine + L-Methionine + Formate + CO (R03472, EC 4.1.99.17). Catalysed by phosphomethylpyrimidine synthase: thiC (AI2BBH_09020).
7. 4-Amino-2-methyl-5-(phosphooxymethyl)pyrimidine => 4-Amino-5-hydroxymethyl-2-methylpyrimidine diphosphate. ATP + 4-Amino-2-methyl-5-(phosphooxymethyl)pyrimidine <=> ADP + 4-Amino-5-hydroxymethyl-2-methylpyrimidine diphosphate (R04509, EC 2.7.4.7). Catalysed by hydroxymethylpyrimidine/phosphomethylpyrimidine kinase: AI2BBH_21710.
8. 4-Amino-5-hydroxymethyl-2-methylpyrimidine diphosphate + 2-(2-Carboxy-4-methylthiazol-5-yl)ethyl phosphate => Thiamin monophosphate. 4-Amino-5-hydroxymethyl-2-methylpyrimidine diphosphate + 2-(2-Carboxy-4-methylthiazol-5-yl)ethyl phosphate <=> Thiamin monophosphate + Diphosphate + CO2 (R10712, EC 2.5.1.3). Catalysed by thiamine-phosphate pyrophosphorylase: AI2BBH_06150.
9. Thiamin monophosphate => Thiamin diphosphate. ATP + Thiamin monophosphate <=> ADP + Thiamin diphosphate (R00617, EC 2.7.4.16). Catalysed by thiamine-monophosphate kinase: thiL_1 (AI2BBH_03170), thiL_2 (AI2BBH_21720).

Thiamine salvage pathway, HMP/HET => TMP (module M00899, partly present):
1. 5-(2-Hydroxyethyl)-4-methylthiazole => 4-Methyl-5-(2-phosphooxyethyl)thiazole. Reaction R04448. No gene is listed for this step.
2. New starting compound: 4-Amino-5-hydroxymethyl-2-methylpyrimidine => 4-Amino-2-methyl-5-(phosphooxymethyl)pyrimidine. ATP + 4-Amino-5-hydroxymethyl-2-methylpyrimidine <=> ADP + 4-Amino-2-methyl-5-(phosphooxymethyl)pyrimidine (R03471, EC 2.7.1.49). Catalysed by hydroxymethylpyrimidine/phosphomethylpyrimidine kinase: AI2BBH_21710.
3. 4-Amino-2-methyl-5-(phosphooxymethyl)pyrimidine => 4-Amino-5-hydroxymethyl-2-methylpyrimidine diphosphate. Reaction R04509 (AI2BBH_21710), as in step 7 of module M00127.
4. 4-Amino-5-hydroxymethyl-2-methylpyrimidine diphosphate + 4-Methyl-5-(2-phosphooxyethyl)thiazole => Thiamin monophosphate. 4-Amino-5-hydroxymethyl-2-methylpyrimidine diphosphate + 4-Methyl-5-(2-phosphooxyethyl)thiazole <=> Diphosphate + Thiamin monophosphate (R03223, EC 2.5.1.3). Catalysed by thiamine-phosphate pyrophosphorylase: AI2BBH_06150.

Further reactions:
Thiamin monophosphate => Thiamine. Thiamin monophosphate + H2O <=> Thiamine + Orthophosphate (R02135, EC 3.1.3.1, 3.1.3.100). Catalysed by alkaline phosphatase: AI2BBH_18200; ribosome biogenesis GTPase / thiamine phosphate phosphatase: rsgA (AI2BBH_06060).
Thiamin diphosphate => Thiamin monophosphate. Thiamin diphosphate + H2O <=> Thiamin monophosphate + Orthophosphate (R00615, EC 3.6.1.-). Catalysed by ribosome biogenesis GTPase / thiamine phosphate phosphatase: rsgA.
Thiamin diphosphate => Thiamin triphosphate. Thiamin diphosphate + ADP <=> Thiamin triphosphate + AMP (R11319, EC 2.7.4.3). Catalysed by adenylate kinase: adk (AI2BBH_03180).
D-Glyceraldehyde 3-phosphate + Pyruvate => 1-Deoxy-D-xylulose 5-phosphate. Pyruvate + D-Glyceraldehyde 3-phosphate <=> 1-Deoxy-D-xylulose 5-phosphate + CO2 (R05636, EC 2.2.1.7). Catalysed by 1-deoxy-D-xylulose-5-phosphate synthase: dxs_1 (AI2BBH_11760), dxs_2 (AI2BBH_20500).
